A KEGG organism pathway
Organism: Actinoalloteichus fjordicus (Prokaryotes > Bacteria > Actinomycetota > Actinoalloteichus)
Projected from a reference pathway through KEGG orthologs, so not all of it need apply to this organism.

## Reaction sequence 1 (genes listed for only part of it)
1. Pyruvate => (R)-2-Methylmalate. Reaction R07399. No gene is listed for this step.
2. (R)-2-Methylmalate <=> 2-Methylmaleate. (R)-2-Methylmalate <=> 2-Methylmaleate + H2O (R03896, EC 4.2.1.35). Catalysed by 3-isopropylmalate/(R)-2-methylmalate dehydratase large subunit: UA74_25845; 3-isopropylmalate/(R)-2-methylmalate dehydratase small subunit: UA74_25840.
3. 2-Methylmaleate <=> D-erythro-3-Methylmalate. 2-Methylmaleate + H2O <=> D-erythro-3-Methylmalate (R03898, EC 4.2.1.35). Catalysed by 3-isopropylmalate/(R)-2-methylmalate dehydratase large subunit: UA74_25845; 3-isopropylmalate/(R)-2-methylmalate dehydratase small subunit: UA74_25840.
4. D-erythro-3-Methylmalate <=> 2-Oxobutanoate. 2-Oxobutanoate + CO2 + NADH + H+ <=> D-erythro-3-Methylmalate + NAD+ (R00994, EC 1.1.1.85). Catalysed by 3-isopropylmalate dehydrogenase: UA74_25910.

## Further reactions
- Pyruvate => (S)-2-Acetolactate. (S)-2-Acetolactate + CO2 <=> 2 Pyruvate (R00226, EC 2.2.1.6). Catalysed by acetolactate synthase I/II/III large subunit: UA74_25940; acetolactate synthase I/III small subunit: UA74_25935.
- Itaconate <=> Itaconyl-CoA. ATP + Itaconate + CoA <=> ADP + Orthophosphate + Itaconyl-CoA (R02404, EC 6.2.1.5). Catalysed by succinyl-CoA synthetase alpha subunit: UA74_27675; succinyl-CoA synthetase beta subunit: UA74_27680.

The pathway described above: C5-Branched dibasic acid metabolism - Actinoalloteichus fjordicus
KEGG pathway acad00660
Class: Metabolism > Carbohydrate metabolism
